One subsystem of EMBL GEMs Saccharopolyspora jiangxiensis CGMCC 4 3529, a genome-scale metabolic model of Saccharopolyspora jiangxiensis CGMCC 4 3529: 4 reactions.
The model file names no subsystems; reactions are grouped by the subsystem or pathway that their identifiers have in BiGG, VMH, KEGG or MetaCyc, so a group may be only a fragment of its pathway.

reaction | equation | compartment | EC | gene rule | PMID
Galactosyltransferase LPS O antigen biosynthesis | Undecaprenyl phosphate + UDPgalactose => UMP + Undecaprenyl-diphosphate-galactose | cytosol | - | - | -
Rhamnosyl transferase LPS O antigen biosynthesis | DTDP-L-rhamnose + Undecaprenyl-diphosphate-galactose => DTDP + H+ + Undecaprenyl-diphosphate-galactose-rhamnose | cytosol | - | - | -
Mannosyl transferase LPS O antigen biosynthesis | GDP-D-mannose + Undecaprenyl-diphosphate-galactose-rhamnose => GDP + H+ + Undecaprenyl-diphosphate-galactose-rhamnose-mannose | cytosol | - | - | -
Abequosyl transferase LPS O antigen biosynthesis | Undecaprenyl-diphosphate-galactose-rhamnose-mannose + CDP-abequose => CDP + H+ + Undecaprenyl diphosphate galactose-rhamnose-mannose-abequose | cytosol | - | - | -

Subsystem: Lipopolysaccharide Biosynthesis / Recycling